Sulfur relay system - Xanthomonas arboricola
KEGG pathway xar04122
Organism: Xanthomonas arboricola (Prokaryotes > Bacteria > other Gammaproteobacteria > Xanthomonas)
Derived from the reference map by orthology, which does not show that the pathway is active here.
Class: Genetic Information Processing > Folding, sorting and degradation

Interactions and regulation (reference wiring, genes placed by orthology)
  Key: -> activation, -| inhibition, => induced expression, =| repressed expression, --- binding, -+- dissociation, ..> indirect effect, -/- lost interaction, ... state change.
  XB05_14640 [iscS] -> XB05_03045 [TST]
  XB05_00235 [moaD] -> XB05_00240 [MOCS2B]

Genes
  XB05_14640: cysteine desulfurase [K04487; EC 2.8.1.7]
  XB05_03045: sulfurtransferase [K01011; EC 2.8.1.1, 2.8.1.2]
  XB05_05405: tRNA 2-thiouridylase [K00566; EC 2.8.1.13]
  XB05_00240: molybdopterin-converting factor chain 2 [K03635; EC 2.8.1.12]
  XB05_00225: cyclic pyranopterin monophosphate synthase [K03639; EC 4.1.99.22]
  XB05_00235: molybdopterin biosynthesis protein D chain [K03636]
  XB05_00230: molybdenum cofactor biosynthesis protein MoaC [K03637; EC 4.6.1.17]
  XB05_21550: molybdopterin biosynthesis protein B [K03638; EC 2.7.7.75]
  XB05_11110: thiamine biosynthesis protein ThiS [K03154]
